A KEGG organism pathway
Organism: Alicyclobacillus dauci (Prokaryotes > Bacteria > Bacilli > Alicyclobacillus)
The steps and any description are KEGG's general ones. This genome's genes are matched to them by orthology.

Reactions
  CDP-diacylglycerol => Phosphatidylserine. CDP-diacylglycerol + L-Serine <=> CMP + Phosphatidylserine (R01800, EC 2.7.8.8). Catalysed by CDP-diacylglycerol---serine O-phosphatidyltransferase: pssA (NZD86_02165).
  1,2-Diacyl-sn-glycerol => Phosphatidate. ATP + 1,2-Diacyl-sn-glycerol <=> ADP + Phosphatidate (R02240, EC 2.7.1.107). Catalysed by diacylglycerol kinase (ATP): NZD86_06965.
  Phosphatidylcholine => Choline phosphate + 1,2-Diacyl-sn-glycerol. Phosphatidylcholine + H2O <=> 1,2-Diacyl-sn-glycerol + Choline phosphate (R01312, EC 3.1.4.3). Catalysed by phospholipase C: NZD86_11010.
  sn-Glycerol 3-phosphate <=> Glycerone phosphate. sn-Glycerol 3-phosphate + NAD+ <=> Glycerone phosphate + NADH + H+ (R00842, EC 1.1.1.94). Catalysed by glycerol-3-phosphate dehydrogenase (NAD(P)+): NZD86_12250.
  sn-Glycerol 3-phosphate <=> Glycerone phosphate. sn-Glycerol 3-phosphate + NADP+ <=> Glycerone phosphate + NADPH + H+ (R00844, EC 1.1.1.94). Catalysed by glycerol-3-phosphate dehydrogenase (NAD(P)+): NZD86_12250.
  sn-Glycerol 3-phosphate <=> Glycerone phosphate. sn-Glycerol 3-phosphate + FAD <=> Glycerone phosphate + FADH2 (R00848, EC 1.1.5.3). Catalysed by glycerol-3-phosphate dehydrogenase: NZD86_04260.
  sn-Glycerol 3-phosphate => 1-Acyl-sn-glycerol 3-phosphate. Acyl phosphate + sn-Glycerol 3-phosphate <=> 1-Acyl-sn-glycerol 3-phosphate + Orthophosphate (R12241, EC 2.3.1.275). Catalysed by acyl phosphate:glycerol-3-phosphate acyltransferase: plsY (NZD86_12245).
  Phosphatidylethanolamine => Ethanolamine phosphate + 1,2-Diacyl-sn-glycerol. Phosphatidylethanolamine + H2O <=> 1,2-Diacyl-sn-glycerol + Ethanolamine phosphate (R02052, EC 3.1.4.3). Catalysed by phospholipase C: NZD86_11010.
  CDP-diacylglycerol => Phosphatidylglycerophosphate. CDP-diacylglycerol + sn-Glycerol 3-phosphate <=> CMP + Phosphatidylglycerophosphate (R01801, EC 2.7.8.5). Catalysed by CDP-diacylglycerol---glycerol-3-phosphate 3-phosphatidyltransferase: pgsA (NZD86_13650).
  Phosphatidylglycerophosphate => Phosphatidylglycerol. Phosphatidylglycerophosphate + H2O <=> Phosphatidylglycerol + Orthophosphate (R02029, EC 3.1.3.27). Catalysed by phosphatidylglycerophosphatase: NZD86_08550.
  Phosphatidylglycerol => 1,2-Diacyl-sn-glycerol + 1,2-Diacyl-sn-glycerol. Phosphatidylglycerol + H2O <=> 1,2-Diacyl-sn-glycerol + sn-Glycerol 3-phosphate (R02027, EC 3.1.4.3). Catalysed by phospholipase C: NZD86_11010.
  CDP-diacylglycerol + Phosphatidylglycerol => Cardiolipin. Phosphatidylglycerol + CDP-diacylglycerol <=> Cardiolipin + CMP (R02030, EC 2.7.8.41). Catalysed by cardiolipin synthase (CMP-forming): pgsA (NZD86_22190).
  Phosphatidylglycerol => Cardiolipin. 2 Phosphatidylglycerol <=> Cardiolipin + Glycerol (R07390, EC 2.7.8.-). Catalysed by cardiolipin synthase A/B: cls (NZD86_10670).

Compounds on the reference map, across all species
Acyl-CoA; L-Serine; Acetaldehyde; sn-Glycerol 3-phosphate; Glycerone phosphate; Choline; Phosphatidylcholine; Ethanolamine; CDP-diacylglycerol; CDP-choline; Phosphatidylglycerol; Ethanolamine phosphate; Phosphatidylethanolamine; Phosphatidate; CDP-glycerol; CDP-ethanolamine; Choline phosphate; sn-Glycerol 1-phosphate; 1,2-Diacyl-sn-glycerol; sn-Glycero-3-phosphocholine; 1-Acyl-sn-glycerol 3-phosphate; 1-Phosphatidyl-D-myo-inositol; N-Methylethanolamine phosphate; sn-Glycero-3-phosphoethanolamine; Phosphatidyl-N-methylethanolamine; Acetylcholine; Phosphatidylserine; Acylglycerone phosphate; 1-Acylglycerophosphoinositol; L-Serine-phosphoethanolamine; Phosphatidylglycerophosphate; 2-Acyl-sn-glycerol 3-phosphate; 1-Acyl-sn-glycero-3-phosphocholine; 2-Acyl-sn-glycero-3-phosphocholine; Phosphatidyl-N-dimethylethanolamine; 1-Acyl-sn-glycero-3-phosphoethanolamine; 3-(O-Geranylgeranyl)-sn-glycerol 1-phosphate; 2,3-Bis-(O-geranylgeranyl)-sn-glycerol 1-phosphate; 2-Acyl-sn-glycero-3-phosphoethanolamine; 2-Acyl-sn-glycero-3-phosphoserine; Aminoacyl-phosphatidylglycerol; Cardiolipin; Triethanolamine; Diethanolamine; Phosphodimethylethanolamine; CDP-2,3-bis-(O-geranylgeranyl)-sn-glycerol; 1-Acyl-sn-glycero-3-phosphoserine; 1-Acyl-sn-glycero-3-phosphoglycerol; Monolysocardiolipin; Diacylglycerylhomoserine; Diacylglyceryl-N,N,N-trimethylhomoserine; 2,3-Bis-(O-geranylgeranyl)-sn-glycero-1-phospho-L-serine; 2,3-Bis-(O-phytanyl)-sn-glycerol 1-phosphate; Heptaprenylglyceryl phosphate; Heptaprenylglycerol; Diacetylheptaprenylglycerol

Name of this pathway: Glycerophospholipid metabolism - Alicyclobacillus dauci
KEGG pathway adau00564
Class: Metabolism > Lipid metabolism

Related pathways
  Glycolysis / Gluconeogenesis; Glycine, serine and threonine metabolism; Glycerolipid metabolism; Inositol phosphate metabolism; Pyruvate metabolism
